# Calcium signaling pathway - Thunnus thynnus (Atlantic bluefin tuna)
KEGG pathway tty04020
Organism: Thunnus thynnus (Atlantic bluefin tuna) (Eukaryotes > Animals > Fishes > other Teleostei)
Projected from a reference pathway through KEGG orthologs, so not all of it need apply to this organism.
Class: Environmental Information Processing > Signal transduction

Interactions and regulation (reference wiring, genes placed by orthology)
- Key: -> activation, -| inhibition, => induced expression, =| repressed expression, --- binding, -+- dissociation, ..> indirect effect, -/- lost interaction, ... state change.
- slc8a4b group (slc8a4b, slc8a1a, slc8a2b, slc8a2a, slc8a1b, slc8a3, 137195326 [SLC8A]) is linked to Sodium cation and Calcium cation (relation type not given)
- Calcium cation is linked to plcd3a group (plcd3a, plcd1a, plcd4a, plcd4b, plcd1b, 137172116 [PLCD]) and mcu (relation type not given)
- plcd3a group is linked to itpr1b/itpr2/137181687 [ITPR1] via D-myo-Inositol 1,4,5-trisphosphate
- plcd3a group is linked to prkcaa group (prkcaa, prkcab, prkcbb, prkcg, 137179987 [PRKCB]) via Diacylglycerol
- itpr1b/itpr2/137181687 [ITPR1] is linked to Calcium cation (relation type not given)
- prkcaa group is linked to Calcium cation (relation type not given)
- chrm3b group (chrm3b, chrm3a, chrm5b, chrm5a, adrb1, adrb2a, adrb3a, drd1a, drd1b, hrh2a, hrh2b, htr5ab, htr6, htr7c, adora2ab, adora2aa, adora2b, 137195790 [ADRB2], 137180558 [DRD1], 137197441 [HTR7]) -> gnas group (gnas, gnal, 137181257 [GNAS], 137173083 [GNAL])
- gnas group -> adcy2a group (adcy2a, adcy2b, adcy3a, adcy7, adcy8, adcy9a, 137168973 [ADCY3], si:dkey-206f10.1, 137177469 [ADCY8], 137168022 [ADCY9])
- adcy2a group is linked to prkacaa group (prkacaa, prkacab, prkacba, prkacbb) via 3',5'-Cyclic AMP
- prkacaa group -| pln1 (phosphorylation)
- pln1 -| atp2a1 group (atp2a1, atp2a2b, atp2a1l, atp2a3, si:dkey-28b4.8, 137191890 [ATP2A])
- atp2a1 group is linked to Calcium cation (relation type not given)
- atp2b1a group (atp2b1a, atp2b2, atp2b1b, atp2b3b, 137181083 [ATP2B], 137184185 [ATP2B]) is linked to Calcium cation (relation type not given)
- stim1a group (stim1a, stim2b, 137196170 [STIM1], 137173501 [STIM2]) -> orai1b/orai2/137193810 [ORAI1]
- orai1b/orai2/137193810 [ORAI1] is linked to Calcium cation (relation type not given)
- 137185993 [SLN] -| atp2a1 group
- The complex of vdac1 group (vdac1, vdac2, vdac3, 137172563 [VDAC2], zgc:56235) + ppifa/137172085 [PPIF] + slc25a4/slc25a5/si:dkey-251i10.1 is linked to Calcium cation (relation type not given)
- tnnc2.2 is linked to Calcium cation (relation type not given)
- cacna1c group (cacna1c, cacna1da, cacna1db, cacna1fa, cacna1fb, 137184463 [CACNA1S]) is linked to Calcium cation (relation type not given)
- cacna1c group -> ryr1b group (ryr1b, ryr2a, ryr2b, ryr3, 137195557 [RYR1], 137199880 [RYR3])
- ryr1b group is linked to Calcium cation (relation type not given)
- cacna1aa group (cacna1aa, cacna1bb, cacna1ba, cacna1ea, 137194286 [CACNA1E]) is linked to Calcium cation (relation type not given)
- cacna1g group (cacna1g, cacna1ha, cacna1ia, 137180151 [CACNA1I]) is linked to Calcium cation (relation type not given)
- chrna11 group (chrna11, grin1b, grin1a, grin2aa, grin2ca, grin2db, grin2da, grin3a, grin3bb, grin3ba, p2rx2, p2rx3a, p2rx4b, p2rx7, 137176702 [CHRNA7], 137179469 [CHRNA7], 137189498 [CHRNA7], 137190588 [CHRNA7], 137172173 [GRIN2C], 137180550 [P2RX3], 137185818 [P2RX5]) is linked to Calcium cation (relation type not given)
- phkg2 group (phkg2, phka1a, phka2, phkb, 137186049 [PHKG]) --- calml4a group (calml4a, calml4b, calm3a, calm2a, 137168821 [CALM], 137181390 [CALM], 137199282 [CALM])
- calml4a group -> mylk4b group (mylk4b, mylka, mylk4a, mylk5, 137171646 [MYLK]); pde1ca group (pde1ca, pde1a, pde1cb, 137181300 [PDE1]); adcy3a group (adcy3a, adcy8, 137168973 [ADCY3], si:dkey-206f10.1, 137177469 [ADCY8])
- calml4a group is linked to Calcium cation (relation type not given)
- calml4a group --- nos1
- ppp3ccb group (ppp3ccb, ppp3cca, ppp3ca, ppp3r1b, ppp3r1a, 137175080 [PPP3C], 137189031 [PPP3C]) --- calml4a group
- ppp3ccb group -> nfatc1 group (nfatc1, nfatc2a, nfatc3b, nfatc3a, nfatc4, 137191848 [NFATC1], 137181209 [NFATC2]) (dephosphorylation)
- camk1da group (camk1da, camk1a, camk1b, camk1ga, camk1gb, camk2b2, camk2d1, camk2d2, camk2a, camk2g2, 137183268 [CAMK1], 137168294 [CAMK2], 137171524 [CAMK2], si:ch73-60h1.1) --- calml4a group
- egf group (egf, tgfa, pdgfab, pdgfba, pdgfd, pdgfc, fgf1a, fgf2, fgf5, fgf10a, fgf10b, fgf8b, fgf7, fgf3, fgf4, fgf22, fgf20b, fgf16, fgf18a, fgf24, fgf17, fgf9, fgf8a, fgf19, fgf21, fgf23, vegfab, vegfaa, vegfc, vegfd, ngfb, ngfa, hgfa, hgfb, mst1, gdnfa, gdnfb, 137180105 [PDGFA], 137195836 [FGF1], 137175513 [FGF], 137180530 [FGF], 137182693 [FGF], 137188709 [FGF], 137182692 [FGF23], 137177267 [VEGFC_D]) -> egfra group (egfra, erbb2, erbb3a, erbb3b, pdgfra, pdgfrb, fgfr1b, fgfr1a, fgfr2, fgfr3, fgfr4, flt1, kdrl, flt4, kdr, ntrk1, ntrk2b, ntrk2a, ntrk3a, ntrk3b, met, mst1rb, ret, 137173427 [EGFR], 137192539 [ERBB4], 137196227 [PDGFRB], 137181408 [MST1R])
- egfra group -> plcg1/plcg2/137187388 [PLCG1]
- plcg1/plcg2/137187388 [PLCG1] is linked to itpr1b/itpr2/137181687 [ITPR1] via D-myo-Inositol 1,4,5-trisphosphate
- plcg1/plcg2/137187388 [PLCG1] is linked to prkcaa group via Diacylglycerol
- f2r group (f2r, bdkrb1, chrm2a, chrm3b, chrm3a, adra1ab, adra1aa, adra1d, hrh1, htr2cl1, htr2b, agtr1b, cckar, cckbra, cckbrb, ednraa, ntsr1, tacr1a, tacr2, avpr1aa, oxtrb, oxtra, lhcgr, ptger1a, ptger3, ptgfr, tbxa2r, trhr2, trhra, trhrb, cysltr1, grm5a, 137170735 [F2R], si:dkey-63b1.1, 137200203 [BDKRB2], 137200352 [BDKRB2], 137182881 [CHRM2], 137189281 [ADRA1B], 137196196 [ADRA1B], 137192474 [CXCR4], 137174998 [EDNRA], 137170622 [TACR1], 137175981 [AVPR1A], 137196886 [LHCGR], 137168067 [PTGER1], 137199656 [PTAFR], 137184915 [TRHR], 137174573 [CYSLTR1], 137185975 [GRM5]) -> gna14a/137197835 [GNAQ]/137187855 [GNA11]
- gna14a/137197835 [GNAQ]/137187855 [GNA11] -> plcb1l group (plcb1l, plcb3, plcb2, 137168845 [PLCB], 137197342 [PLCB])
- plcb1l group is linked to itpr1b/itpr2/137181687 [ITPR1] via D-myo-Inositol 1,4,5-trisphosphate
- plcb1l group is linked to prkcaa group via Diacylglycerol
- plce1 is linked to itpr1b/itpr2/137181687 [ITPR1] via D-myo-Inositol 1,4,5-trisphosphate
- plce1 is linked to prkcaa group via Diacylglycerol
- plce1 is linked to 3',5'-Cyclic AMP (relation type not given)
- 137183237 [PLCZ] is linked to itpr1b/itpr2/137181687 [ITPR1] via D-myo-Inositol 1,4,5-trisphosphate
- 137183237 [PLCZ] is linked to prkcaa group via Diacylglycerol
- casq1b group (casq1b, casq2, 137193732 [CASQ1], 137176985 [CASQ2]) --- the complex of unm_hu7910 + ryr1b group
- ptk2bb/137176899 [PTK2B] is linked to Calcium cation (relation type not given)
- 137173290 [CD38] is linked to ryr1b group via Cyclic ADP-ribose
- 137173290 [CD38] is linked to ATP and NADH (relation type not given)
- 137173290 [CD38] is linked to tpcn1/tpcn2 via Nicotinic acid adenine dinucleotide phosphate
- tpcn1/tpcn2 is linked to Calcium cation (relation type not given)
- 1-Phosphatidyl-1D-myo-inositol 3,5-bisphosphate is linked to tpcn1/tpcn2 and mcoln1a/mcoln1b/mcoln2 (relation type not given)
- mcoln1a/mcoln1b/mcoln2 is linked to Calcium cation (relation type not given)
- itpkb group (itpkb, itpkcb, itpkca, itpka) is linked to Calcium cation (relation type not given)

Genes
- unm_hu7910 (137172970): aspartate beta-hydroxylase [K00476; EC 1.14.11.16]
- phkg2 (137172274): phosphorylase kinase gamma subunit [K00871; EC 2.7.11.19]
- 137186049: phosphorylase kinase gamma subunit [K00871; EC 2.7.11.19]
- 137171646: myosin-light-chain kinase [K00907; EC 2.7.11.18]
- mylk4b (137187360): myosin-light-chain kinase [K00907; EC 2.7.11.18]
- mylka (137192243): myosin-light-chain kinase [K00907; EC 2.7.11.18]
- mylk4a (137194268): myosin-light-chain kinase [K00907; EC 2.7.11.18]
- mylk5 (137201029): myosin-light-chain kinase [K00907; EC 2.7.11.18]
- itpkb (137168834): 1D-myo-inositol-triphosphate 3-kinase [K00911; EC 2.7.1.127]
- itpkcb (137186152): 1D-myo-inositol-triphosphate 3-kinase [K00911; EC 2.7.1.127]
- itpkca (137195399): 1D-myo-inositol-triphosphate 3-kinase [K00911; EC 2.7.1.127]
- itpka (137199459): 1D-myo-inositol-triphosphate 3-kinase [K00911; EC 2.7.1.127]
- plcg1 (137184613): (RefSeq) 1-phosphatidylinositol 4,5-bisphosphate phosphodiesterase gamma-1 isoform X1 [K01116; EC 3.1.4.11]
- 137187388: 1-phosphatidylinositol 4,5-bisphosphate phosphodiesterase gamma-1-like isoform X1 [K01116; EC 3.1.4.11]
- 137173290: ADP-ribosyl cyclase 1 [K01242; EC 3.2.2.6, 2.4.99.20]
- 137168821: calmodulin-1 [K02183]
- calml4a (137178115): (RefSeq) calmodulin-like protein 4a [K02183]
- 137181390: calglandulin-like isoform X1 [K02183]
- calml4b (137183560): (RefSeq) calmodulin-like protein 4 [K02183]
- calm3a (137186119): (RefSeq) calmodulin 3a (phosphorylase kinase, delta) [K02183]
- calm2a (137196668): (RefSeq) calmodulin 2a (phosphorylase kinase, delta) [K02183]
- 137199282: calmodulin-1-like [K02183]
- ngfb (137181191): (RefSeq) nerve growth factor [K02582]
- ngfa (137184562): (RefSeq) neurotrophin-7 [K02582]
- prkcaa (137175677): (RefSeq) protein kinase C, alpha, a isoform X1 [K02677; EC 2.7.11.13]
- prkcab (137201400): (RefSeq) protein kinase C alpha type [K02677; EC 2.7.11.13]
- ntrk1 (137190954): neurotrophic tyrosine kinase receptor type 1 [K03176; EC 2.7.10.1]
- 137170735: coagulation factor II (thrombin) receptor [K03914]
- f2r (137195699): coagulation factor II (thrombin) receptor [K03914]
- si:dkey-63b1.1 (137169644): bradykinin receptor B2 [K03916]
- bdkrb1 (137199875): bradykinin receptor B2 [K03916]
- 137200203: bradykinin receptor B2 [K03916]
- 137200352: bradykinin receptor B2 [K03916]
- chrm2a (137175760): muscarinic acetylcholine receptor M2 [K04130]
- 137182881: muscarinic acetylcholine receptor M2 [K04130]
- chrm3b (137172163): muscarinic acetylcholine receptor M3 [K04131]
- chrm3a (137197204): muscarinic acetylcholine receptor M3 [K04131]
- chrm5b (137168943): muscarinic acetylcholine receptor M5 [K04133]
- chrm5a (137199240): muscarinic acetylcholine receptor M5 [K04133]
- adra1ab (137171150): adrenergic receptor alpha-1A [K04135]
- adra1aa (137194184): adrenergic receptor alpha-1A [K04135]
- 137189281: alpha-1A adrenergic receptor-like [K04136]
- 137196196: alpha-1A adrenergic receptor-like [K04136]
- adra1d (137179765): adrenergic receptor alpha-1D [K04137]
- adrb1 (137171634): adrenergic receptor beta-1 [K04141]
- adrb2a (137189129): adrenergic receptor beta-2 [K04142]
- 137195790: adrenergic receptor beta-2 [K04142]
- adrb3a (137194541): adrenergic receptor beta-3 [K04143]
- 137180558: dopamine receptor D1 [K04144]
- drd1a (137189146): dopamine receptor D1 [K04144]
- drd1b (137195822): dopamine receptor D1 [K04144]
- hrh1 (137181318): histamine receptor H1 [K04149]
- hrh2a (137189433): histamine receptor H2 [K04150]
- hrh2b (137195355): histamine receptor H2 [K04150]
- htr2cl1 (137174536): 5-hydroxytryptamine receptor 2 [K04157]
- htr2b (137187689): 5-hydroxytryptamine receptor 2 [K04157]
- htr5ab (137173244): 5-hydroxytryptamine receptor 5 [K04161]
- htr6 (137184105): 5-hydroxytryptamine receptor 6 [K04162]
- htr7c (137192670): 5-hydroxytryptamine receptor 7 [K04163]
- 137197441: 5-hydroxytryptamine receptor 7 [K04163]
- agtr1b (137172931): (RefSeq) type-1 angiotensin II receptor [K04166]
- 137192474: C-X-C chemokine receptor type 4-like [K04189]
- cckar (137174061): cholecystokinin A receptor [K04194]
- cckbra (137177142): cholecystokinin A receptor [K04194]
- cckbrb (137192816): cholecystokinin A receptor [K04194]
- 137174998: endothelin receptor type A [K04197]
- ednraa (137179904): endothelin receptor type A [K04197]
- ntsr1 (137184033): neurotensin receptor 1 [K04211]
- 137170622: tachykinin receptor 1 [K04222]
- tacr1a (137191675): tachykinin receptor 1 [K04222]
- tacr2 (137184238): tachykinin receptor 2 [K04223]
- 137175981: arginine vasopressin receptor 1A [K04226]
- avpr1aa (137183361): arginine vasopressin receptor 1A [K04226]
- oxtrb (137181425): oxytocin receptor [K04229]
- oxtra (137181589): oxytocin receptor [K04229]
- lhcgr (137196870): lutropin-choriogonadotropic hormone receptor [K04248]
- 137196886: lutropin-choriogonadotropic hormone receptor [K04248]
- 137168067: prostaglandin E receptor 1 [K04258]
- ptger1a (137179318): prostaglandin E receptor 1 [K04258]
- ptger3 (137187704): prostaglandin E receptor 3 [K04260]
- ptgfr (137188448): prostaglandin F receptor [K04262]
- tbxa2r (137187645): thromboxane A2 receptor [K04264]
- adora2ab (137170980): adenosine receptor A2a [K04266]
- adora2aa (137191961): adenosine receptor A2a [K04266]
- adora2b (137195299): adenosine receptor A2b [K04267]
- 137199656: platelet-activating factor receptor [K04279]
- trhr2 (137182491): thyrotropin-releasing hormone receptor [K04282]
- 137184915: thyrotropin-releasing hormone receptor [K04282]
- trhra (137191861): thyrotropin-releasing hormone receptor [K04282]
- trhrb (137198441): thyrotropin-releasing hormone receptor [K04282]
- 137174573: cysteinyl leukotriene receptor 1 [K04322]
- cysltr1 (137189061): cysteinyl leukotriene receptor 1 [K04322]
- cacna1aa (137200997): voltage-dependent calcium channel P/Q type alpha-1A [K04344]
- prkacaa (137167878): protein kinase A [K04345; EC 2.7.11.11]
- prkacab (137176794): protein kinase A [K04345; EC 2.7.11.11]
- prkacba (137187715): protein kinase A [K04345; EC 2.7.11.11]
- prkacbb (137194274): protein kinase A [K04345; EC 2.7.11.11]
- ppp3ccb (137170247): serine/threonine-protein phosphatase 2B catalytic subunit [K04348; EC 3.1.3.16]
- 137175080: serine/threonine-protein phosphatase 2B catalytic subunit [K04348; EC 3.1.3.16]
- 137189031: serine/threonine-protein phosphatase 2B catalytic subunit [K04348; EC 3.1.3.16]
- ppp3cca (137191612): serine/threonine-protein phosphatase 2B catalytic subunit [K04348; EC 3.1.3.16]
- ppp3ca (137195567): serine/threonine-protein phosphatase 2B catalytic subunit [K04348; EC 3.1.3.16]
- egf (137188701): (RefSeq) pro-epidermal growth factor [K04357]
- fgf5 (137169248): (RefSeq) fibroblast growth factor 5 [K04358]
- fgf10a (137171338): (RefSeq) fibroblast growth factor 10a [K04358]
- fgf10b (137172441): (RefSeq) fibroblast growth factor 10b [K04358]
- 137175513: fibroblast growth factor 6-like [K04358]
- fgf8b (137178169): (RefSeq) fibroblast growth factor 8b [K04358]
- fgf7 (137179726): (RefSeq) fibroblast growth factor 7 [K04358]
- 137180530: fibroblast growth factor 20-like [K04358]
- 137182693: fibroblast growth factor 6-like [K04358]
- fgf3 (137187797): (RefSeq) fibroblast growth factor 3 [K04358]
- fgf4 (137187814): (RefSeq) fibroblast growth factor 4 [K04358]
- fgf22 (137187979): (RefSeq) fibroblast growth factor 22 [K04358]
- 137188709: fibroblast growth factor 4-like [K04358]
- fgf20b (137189049): (RefSeq) fibroblast growth factor 20b [K04358]
- fgf16 (137189245): (RefSeq) fibroblast growth factor 16 [K04358]
- fgf18a (137189387): (RefSeq) fibroblast growth factor 18a isoform X1 [K04358]
- fgf24 (137189857): (RefSeq) fibroblast growth factor 24 [K04358]
- fgf17 (137191029): (RefSeq) fibroblast growth factor 17 [K04358]
- fgf9 (137192279): (RefSeq) fibroblast growth factor 4A [K04358]
- fgf8a (137197581): (RefSeq) fibroblast growth factor 8 [K04358]
- 137180105: platelet-derived growth factor subunit A-like isoform X1 [K04359]
- pdgfab (137200979): (RefSeq) platelet-derived growth factor alpha polypeptide b [K04359]
- ntrk2b (137170395): neurotrophic tyrosine kinase receptor type 2 [K04360; EC 2.7.10.1]
- ntrk2a (137198085): neurotrophic tyrosine kinase receptor type 2 [K04360; EC 2.7.10.1]
- 137173427: epidermal growth factor receptor [K04361; EC 2.7.10.1]
- egfra (137194347): epidermal growth factor receptor [K04361; EC 2.7.10.1]
- fgfr1b (137170484): fibroblast growth factor receptor 1 [K04362; EC 2.7.10.1]
- fgfr1a (137193156): fibroblast growth factor receptor 1 [K04362; EC 2.7.10.1]
- pdgfra (137188140): platelet-derived growth factor receptor alpha [K04363; EC 2.7.10.1]
- 137191848: nuclear factor of activated T-cells, cytoplasmic 1 [K04446]
- nfatc1 (137198451): nuclear factor of activated T-cells, cytoplasmic 1 [K04446]
- 137168294: calcium/calmodulin-dependent protein kinase (CaM kinase) II [K04515; EC 2.7.11.17]
- camk2b2 (137170709): calcium/calmodulin-dependent protein kinase (CaM kinase) II [K04515; EC 2.7.11.17]
- 137171524: calcium/calmodulin-dependent protein kinase (CaM kinase) II [K04515; EC 2.7.11.17]
- camk2d1 (137174904): calcium/calmodulin-dependent protein kinase (CaM kinase) II [K04515; EC 2.7.11.17]
- camk2d2 (137179692): calcium/calmodulin-dependent protein kinase (CaM kinase) II [K04515; EC 2.7.11.17]
- camk2a (137196197): calcium/calmodulin-dependent protein kinase (CaM kinase) II [K04515; EC 2.7.11.17]
- camk2g2 (137197266): calcium/calmodulin-dependent protein kinase (CaM kinase) II [K04515; EC 2.7.11.17]
- 137185975: metabotropic glutamate receptor 5 [K04604]
- grm5a (137195648): metabotropic glutamate receptor 5 [K04604]
- 137181257: guanine nucleotide-binding protein G(s) subunit alpha [K04632]
- gnas (137184245): guanine nucleotide-binding protein G(s) subunit alpha [K04632]
- 137173083: guanine nucleotide-binding protein G(olf) subunit alpha [K04633]
- gnal (137194493): guanine nucleotide-binding protein G(olf) subunit alpha [K04633]
- 137197835: guanine nucleotide-binding protein G(q) subunit alpha [K04634]
- 137187855: guanine nucleotide-binding protein subunit alpha-11 [K04635]
- gna14a (137197825): guanine nucleotide-binding protein subunit alpha-14 [K04636]
- 137176702: neuronal acetylcholine receptor subunit alpha-7-like [K04809]
- 137179469: neuronal acetylcholine receptor subunit alpha-7-like [K04809]
- 137189498: neuronal acetylcholine receptor subunit alpha-7-like [K04809]
- 137190588: neuronal acetylcholine receptor subunit alpha-7-like [K04809]
- chrna11 (137198745): cholinergic receptor, nicotinic, alpha 11 [K04809]
- cacna1bb (137171096): voltage-dependent calcium channel N type alpha-1B [K04849]
- cacna1ba (137190980): voltage-dependent calcium channel N type alpha-1B [K04849]
- cacna1c (137175543): voltage-dependent calcium channel L type alpha-1C [K04850]
- cacna1da (137181509): voltage-dependent calcium channel L type alpha-1D [K04851]
- cacna1db (137184236): voltage-dependent calcium channel L type alpha-1D [K04851]
- cacna1ea (137187806): voltage-dependent R-type calcium channel subunit alpha-1E [K04852]
- 137194286: voltage-dependent R-type calcium channel subunit alpha-1E-like isoform X1 [K04852]
- cacna1fa (137184868): voltage-dependent calcium channel L type alpha-1F [K04853]
- cacna1fb (137185146): voltage-dependent calcium channel L type alpha-1F [K04853]
- cacna1g (137172678): voltage-dependent calcium channel T type alpha-1G [K04854]
- cacna1ha (137167843): voltage-dependent calcium channel T type alpha-1H [K04855]
- 137180151: voltage-dependent calcium channel T type alpha-1I [K04856]
- cacna1ia (137200913): voltage-dependent calcium channel T type alpha-1I [K04856]
- 137184463: voltage-dependent calcium channel L type alpha-1S [K04857]
- 137181687: inositol 1,4,5-triphosphate receptor type 1 [K04958]
- itpr1b (137182029): inositol 1,4,5-triphosphate receptor type 1 [K04958]
- itpr2 (137182855): inositol 1,4,5-triphosphate receptor type 2 [K04959]
- ryr1b (137186418): ryanodine receptor 1 [K04961]
- 137195557: ryanodine receptor 1 [K04961]
- ryr2a (137172796): ryanodine receptor 2 [K04962]
- ryr2b (137197201): ryanodine receptor 2 [K04962]
- ryr3 (137168942): ryanodine receptor 3 [K04963]
- 137199880: ryanodine receptor 3 [K04963]
- mcoln1a (137175012): mucolipin 1 [K04992]
- mcoln1b (137201073): mucolipin 1 [K04992]
- mcoln2 (137187729): mucolipin 2 [K04993]
- erbb2 (137171594): receptor tyrosine-protein kinase erbB-2 [K05083; EC 2.7.10.1]
- erbb3a (137181637): receptor tyrosine-protein kinase erbB-3 [K05084; EC 2.7.10.1]
- erbb3b (137184490): receptor tyrosine-protein kinase erbB-3 [K05084; EC 2.7.10.1]
- 137192539: receptor tyrosine-protein kinase erbB-4-like [K05085; EC 2.7.10.1]
- pdgfrb (137189324): platelet-derived growth factor receptor beta [K05089; EC 2.7.10.1]
- 137196227: platelet-derived growth factor receptor beta [K05089; EC 2.7.10.1]
- fgfr2 (137196768): fibroblast growth factor receptor 2 [K05093; EC 2.7.10.1]
- fgfr3 (137199419): fibroblast growth factor receptor 3 [K05094; EC 2.7.10.1]
- fgfr4 (137195915): fibroblast growth factor receptor 4 [K05095; EC 2.7.10.1]
- flt1 (137173500): FMS-like tyrosine kinase 1 [K05096; EC 2.7.10.1]
- kdrl (137189604): FMS-like tyrosine kinase 1 [K05096; EC 2.7.10.1]
- flt4 (137189191): FMS-like tyrosine kinase 4 [K05097; EC 2.7.10.1]
- kdr (137188138): kinase insert domain protein receptor [K05098; EC 2.7.10.1]
- met (137183509): proto-oncogene tyrosine-protein kinase Met [K05099; EC 2.7.10.1]
- 137181408: macrophage-stimulating 1 receptor [K05100; EC 2.7.10.1]
- mst1rb (137182023): macrophage-stimulating 1 receptor [K05100; EC 2.7.10.1]
- ntrk3a (137182450): neurotrophic tyrosine kinase, receptor type 3 [K05101; EC 2.7.10.1]
- ntrk3b (137186770): neurotrophic tyrosine kinase, receptor type 3 [K05101; EC 2.7.10.1]
- ret (137196731): proto-oncogene tyrosine-protein kinase Ret [K05126; EC 2.7.10.1]
- grin1b (137170881): glutamate receptor ionotropic, NMDA 1 [K05208]
- grin1a (137171011): glutamate receptor ionotropic, NMDA 1 [K05208]
- grin2aa (137167934): glutamate receptor ionotropic, NMDA 2A [K05209]
- 137172173: glutamate receptor ionotropic, NMDA 2C [K05211]
- grin2ca (137200887): glutamate receptor ionotropic, NMDA 2C [K05211]
- grin2db (137191307): glutamate receptor ionotropic, NMDA 2D [K05212]
- grin2da (137198284): glutamate receptor ionotropic, NMDA 2D [K05212]
- grin3a (137171066): glutamate receptor ionotropic, NMDA 3A [K05213]
- grin3bb (137187232): glutamate receptor ionotropic, NMDA 3B [K05214]
- grin3ba (137200127): glutamate receptor ionotropic, NMDA 3B [K05214]
- p2rx2 (137196581): P2X purinoceptor 2 [K05216]
- 137180550: P2X purinoceptor 3 [K05217]
- p2rx3a (137189481): P2X purinoceptor 3 [K05217]
- p2rx4b (137191979): P2X purinoceptor 4 [K05218]
- 137185818: P2X purinoceptor 5 [K05219]
- p2rx7 (137169544): P2X purinoceptor 7 [K05220]
- vegfab (137169753): (RefSeq) vascular endothelial growth factor Ab isoform X1 [K05448]
- vegfaa (137191991): (RefSeq) vascular endothelial growth factor A-A isoform X1 [K05448]
- 137177267: vascular endothelial growth factor C-like [K05449]
- vegfc (137179641): (RefSeq) vascular endothelial growth factor C [K05449]
- vegfd (137180202): (RefSeq) vascular endothelial growth factor D [K05449]
- pdgfd (137185983): (RefSeq) platelet-derived growth factor D isoform X1 [K05450]
- pdgfc (137189820): (RefSeq) platelet-derived growth factor C isoform X1 [K05450]
- gdnfa (137170439): (RefSeq) glial cell line-derived neurotrophic factor [K05452]
- gdnfb (137197979): (RefSeq) glial cell line-derived neurotrophic factor [K05452]
- hgfa (137175888): (RefSeq) hepatocyte growth factor a isoform X1 [K05460]
- hgfb (137182949): (RefSeq) hepatocyte growth factor [K05460]
- slc8a4b (137174331): solute carrier family 8 (sodium/calcium exchanger) [K05849]
- slc8a1a (137180417): solute carrier family 8 (sodium/calcium exchanger) [K05849]
- slc8a2b (137186488): solute carrier family 8 (sodium/calcium exchanger) [K05849]
- slc8a2a (137195175): solute carrier family 8 (sodium/calcium exchanger) [K05849]
- 137195326: solute carrier family 8 (sodium/calcium exchanger) [K05849]
- slc8a1b (137197401): solute carrier family 8 (sodium/calcium exchanger) [K05849]
- slc8a3 (137199835): solute carrier family 8 (sodium/calcium exchanger) [K05849]
- atp2b1a (137176155): P-type Ca2+ transporter type 2B [K05850; EC 7.2.2.10]
- 137181083: P-type Ca2+ transporter type 2B [K05850; EC 7.2.2.10]
- atp2b2 (137181313): P-type Ca2+ transporter type 2B [K05850; EC 7.2.2.10]
- atp2b1b (137183713): P-type Ca2+ transporter type 2B [K05850; EC 7.2.2.10]
- atp2b3b (137184000): P-type Ca2+ transporter type 2B [K05850; EC 7.2.2.10]
- 137184185: P-type Ca2+ transporter type 2B [K05850; EC 7.2.2.10]
- pln1 (137177424): phospholamban [K05852]
- atp2a1 (137168672): P-type Ca2+ transporter type 2A [K05853; EC 7.2.2.10]
- atp2a2b (137170892): P-type Ca2+ transporter type 2A [K05853; EC 7.2.2.10]
- atp2a1l (137172207): P-type Ca2+ transporter type 2A [K05853; EC 7.2.2.10]
- si:dkey-28b4.8 (137179622): P-type Ca2+ transporter type 2A [K05853; EC 7.2.2.10]
- 137191890: P-type Ca2+ transporter type 2A [K05853; EC 7.2.2.10]
- atp2a3 (137195259): P-type Ca2+ transporter type 2A [K05853; EC 7.2.2.10]
- plcd3a (137168685): (RefSeq) 1-phosphatidylinositol 4,5-bisphosphate phosphodiesterase delta-3-A [K05857; EC 3.1.4.11]
- 137172116: 1-phosphatidylinositol 4,5-bisphosphate phosphodiesterase delta-3-A-like [K05857; EC 3.1.4.11]
- plcd1a (137173085): (RefSeq) 1-phosphatidylinositol 4,5-bisphosphate phosphodiesterase delta-1a isoform X1 [K05857; EC 3.1.4.11]
- plcd4a (137177463): (RefSeq) 1-phosphatidylinositol 4,5-bisphosphate phosphodiesterase delta-4 [K05857; EC 3.1.4.11]
- plcd4b (137192377): (RefSeq) 1-phosphatidylinositol 4,5-bisphosphate phosphodiesterase delta-4 [K05857; EC 3.1.4.11]
- plcd1b (137193740): (RefSeq) 1-phosphatidylinositol 4,5-bisphosphate phosphodiesterase delta-1b isoform X1 [K05857; EC 3.1.4.11]
- 137168845: 1-phosphatidylinositol 4,5-bisphosphate phosphodiesterase beta-4-like [K05858; EC 3.1.4.11]
- plcb1l (137168977): (RefSeq) 1-phosphatidylinositol 4,5-bisphosphate phosphodiesterase beta-1 isoform X1 [K05858; EC 3.1.4.11]
- plcb3 (137175237): (RefSeq) 1-phosphatidylinositol 4,5-bisphosphate phosphodiesterase beta-3 [K05858; EC 3.1.4.11]
- 137197342: 1-phosphatidylinositol 4,5-bisphosphate phosphodiesterase beta-1-like [K05858; EC 3.1.4.11]
- plcb2 (137200009): (RefSeq) 1-phosphatidylinositol 4,5-bisphosphate phosphodiesterase beta-2 [K05858; EC 3.1.4.11]
- plcg2 (137182659): (RefSeq) 1-phosphatidylinositol 4,5-bisphosphate phosphodiesterase gamma-2 [K05859; EC 3.1.4.11]
- plce1 (137172608): (RefSeq) 1-phosphatidylinositol 4,5-bisphosphate phosphodiesterase epsilon-1 isoform X1 [K05860; EC 3.1.4.11]
- 137183237: 1-phosphatidylinositol 4,5-bisphosphate phosphodiesterase zeta-1-like isoform X1 [K05861; EC 3.1.4.11]
- vdac1 (137195894): voltage-dependent anion channel protein 1 [K05862]
- slc25a4 (137179806): solute carrier family 25 (mitochondrial adenine nucleotide translocator), member 4/5/6/31 [K05863]
- slc25a5 (137189600): solute carrier family 25 (mitochondrial adenine nucleotide translocator), member 4/5/6/31 [K05863]
- si:dkey-251i10.1 (137195523): solute carrier family 25 (mitochondrial adenine nucleotide translocator), member 4/5/6/31 [K05863]
- si:ch73-60h1.1 (137187245): calcium/calmodulin-dependent protein kinase IV [K05869; EC 2.7.11.17]
- ptk2bb (137169128): focal adhesion kinase 2 [K05871; EC 2.7.10.2]
- 137176899: focal adhesion kinase 2 [K05871; EC 2.7.10.2]
- ppp3r1b (137180335): serine/threonine-protein phosphatase 2B regulatory subunit [K06268]
- ppp3r1a (137197390): serine/threonine-protein phosphatase 2B regulatory subunit [K06268]
- phka1a (137175051): phosphorylase kinase alpha/beta subunit [K07190]
- phka2 (137180067): phosphorylase kinase alpha/beta subunit [K07190]
- phkb (137187254): phosphorylase kinase alpha/beta subunit [K07190]
- adcy2a (137191759): adenylate cyclase 2 [K08042; EC 4.6.1.1]
- adcy2b (137197929): adenylate cyclase 2 [K08042; EC 4.6.1.1]
- 137168973: adenylate cyclase 3 [K08043; EC 4.6.1.1]
- adcy3a (137191999): adenylate cyclase 3 [K08043; EC 4.6.1.1]
- adcy7 (137186275): adenylate cyclase 7 [K08047; EC 4.6.1.1]
- si:dkey-206f10.1 (137169561): adenylate cyclase 8 [K08048; EC 4.6.1.1]
- 137177469: adenylate cyclase 8 [K08048; EC 4.6.1.1]
- adcy8 (137194701): adenylate cyclase 8 [K08048; EC 4.6.1.1]
- 137168022: adenylate cyclase 9 [K08049; EC 4.6.1.1]
- adcy9a (137176347): adenylate cyclase 9 [K08049; EC 4.6.1.1]
- tgfa (137181455): (RefSeq) protransforming growth factor alpha isoform X1 [K08774]
- camk1da (137175811): calcium/calmodulin-dependent protein kinase I [K08794; EC 2.7.11.17]
- camk1a (137181435): calcium/calmodulin-dependent protein kinase I [K08794; EC 2.7.11.17]
- camk1b (137181783): calcium/calmodulin-dependent protein kinase I [K08794; EC 2.7.11.17]
- camk1ga (137182179): calcium/calmodulin-dependent protein kinase I [K08794; EC 2.7.11.17]
- 137183268: calcium/calmodulin-dependent protein kinase I [K08794; EC 2.7.11.17]
- camk1gb (137185015): calcium/calmodulin-dependent protein kinase I [K08794; EC 2.7.11.17]
- 137172085: peptidyl-prolyl isomerase F (cyclophilin D) [K09565; EC 5.2.1.8]
- ppifa (137197103): peptidyl-prolyl isomerase F (cyclophilin D) [K09565; EC 5.2.1.8]
- tnnc2.2 (137184024): troponin C, skeletal muscle [K12042]
- nos1 (137167984): nitric-oxide synthase, brain [K13240; EC 1.14.13.39]
- pde1ca (137173516): calcium/calmodulin-dependent 3',5'-cyclic nucleotide phosphodiesterase [K13755; EC 3.1.4.17]
- 137181300: calcium/calmodulin-dependent 3',5'-cyclic nucleotide phosphodiesterase [K13755; EC 3.1.4.17]
- pde1a (137193213): calcium/calmodulin-dependent 3',5'-cyclic nucleotide phosphodiesterase [K13755; EC 3.1.4.17]
- pde1cb (137194372): calcium/calmodulin-dependent 3',5'-cyclic nucleotide phosphodiesterase [K13755; EC 3.1.4.17]
- tpcn2 (137187939): two pore calcium channel protein 2 [K14077]
- 137172563: voltage-dependent anion channel protein 2 [K15040]
- vdac2 (137197110): voltage-dependent anion channel protein 2 [K15040]
- zgc:56235 (137170339): voltage-dependent anion channel protein 3 [K15041]
- vdac3 (137199915): voltage-dependent anion channel protein 3 [K15041]
- orai1b (137171361): (RefSeq) calcium release-activated calcium channel protein 1 [K16056]
- 137193810: calcium release-activated calcium channel protein 1-like isoform X1 [K16056]
- orai2 (137195994): (RefSeq) protein orai-2 [K16057]
- stim1a (137186314): (RefSeq) stromal interaction molecule 1a isoform X1 [K16059]
- 137196170: stromal interaction molecule 1-like isoform X1 [K16059]
- tpcn1 (137196266): two pore calcium channel protein 1 [K16896]
- 137181209: nuclear factor of activated T-cells, cytoplasmic 2 [K17332]
- nfatc2a (137185006): nuclear factor of activated T-cells, cytoplasmic 2 [K17332]
- nfatc3b (137183539): nuclear factor of activated T-cells, cytoplasmic 3 [K17333]
- nfatc3a (137185022): nuclear factor of activated T-cells, cytoplasmic 3 [K17333]
- nfatc4 (137194540): nuclear factor of activated T-cells, cytoplasmic 4 [K17334]
- pdgfba (137180119): (RefSeq) platelet-derived growth factor beta polypeptide a [K17386]
- 137173501: stromal interaction molecule 2 [K18196]
- stim2b (137174098): stromal interaction molecule 2 [K18196]
- fgf1a (137189255): (RefSeq) putative fibroblast growth factor 1 [K18496]
- 137195836: putative fibroblast growth factor 1 isoform X1 [K18496]
- fgf2 (137189867): (RefSeq) fibroblast growth factor 2 [K18497]
- 137179987: classical protein kinase C beta type [K19662; EC 2.7.11.13]
- prkcbb (137200981): classical protein kinase C beta type [K19662; EC 2.7.11.13]
- prkcg (137191306): classical protein kinase C gamma type [K19663; EC 2.7.11.13]
- mcu (137196862): calcium uniporter protein, mitochondrial [K20858]
- fgf23 (137175512): (RefSeq) fibroblast growth factor 23 [K22428]
- 137182692: fibroblast growth factor 23-like isoform X1 [K22428]
- fgf21 (137172637): (RefSeq) fibroblast growth factor 21 isoform X1 [K22429]
- fgf19 (137187831): (RefSeq) fibroblast growth factor 19 isoform X1 [K22603]
- 137185993: sarcolipin [K22642]
- mst1 (137181380): hepatocyte growth factor-like protein [K23441]
- 137176985: calsequestrin 2 [K23445]
- casq2 (137192787): calsequestrin 2 [K23445]
- casq1b (137174465): calsequestrin 1 [K23468]
- 137193732: calsequestrin 1 [K23468]
